A KEGG organism pathway
Organism: Erwinia sp. E602 (Prokaryotes > Bacteria > Enterobacteria > Erwinia)
The steps and any description are KEGG's general ones. This genome's genes are matched to them by orthology.

Reactions
* Anthranilate => Catechol. Anthranilate + Oxygen + NADH + H+ <=> Catechol + Ammonia + CO2 + NAD+ (R00823, EC 1.14.12.1). Catalysed by anthranilate 1,2-dioxygenase (deaminating, decarboxylating) small subunit: antB (GKQ23_14580); anthranilate 1,2-dioxygenase reductase component: GKQ23_14575.
* Anthranilate => Catechol. Anthranilate + Oxygen + NADPH + H+ <=> Catechol + Ammonia + CO2 + NADP+ (R00825, EC 1.14.12.1). Catalysed by anthranilate 1,2-dioxygenase (deaminating, decarboxylating) small subunit: antB; anthranilate 1,2-dioxygenase reductase component: GKQ23_14575.
* Benzoyl phosphate => Benzoate. Benzoyl phosphate + H2O <=> Benzoate + Orthophosphate (R01421, EC 3.6.1.7). Catalysed by acylphosphatase: GKQ23_16035.
* Phenol => 4-Hydroxybenzoate. 4-Hydroxybenzoate <=> Phenol + CO2 (R01238, EC 4.1.1.61). Catalysed by flavin prenyltransferase: GKQ23_08125.
* Benzamide => Benzoate. Benzamide + H2O <=> Benzoate + Ammonia (R05590, EC 3.5.1.4). Catalysed by amidase: GKQ23_11980.
* Gallate => 1,2,3-Trihydroxybenzene. Gallate <=> 1,2,3-Trihydroxybenzene + CO2 (R03247, EC 4.1.1.59). Catalysed by gallate decarboxylase subunit C: GKQ23_02020.

The pathway described above: Aminobenzoate degradation - Erwinia sp. E602
KEGG pathway erwe00627
Class: Metabolism > Xenobiotics biodegradation and metabolism
